Pathway: Alanine, aspartate and glutamate metabolism - Candidatus Micrarchaeum sp. A_DKE
KEGG pathway miy00250
Organism: Candidatus Micrarchaeum sp. A_DKE (Prokaryotes > Archaea > Microcaldota > Micrarchaeum)
Projected from a reference pathway through KEGG orthologs, so not all of it need apply to this organism.
Class: Metabolism > Amino acid metabolism

Reactions
- 4-Aminobutanoate <=> Succinate semialdehyde. 4-Aminobutanoate + 2-Oxoglutarate <=> Succinate semialdehyde + L-Glutamate (R01648, EC 2.6.1.19). Catalysed by 4-aminobutyrate aminotransferase: hemL_4 (Micr_00999).
- L-Glutamate <=> Ammonia + 2-Oxoglutarate. L-Glutamate + NAD+ + H2O <=> 2-Oxoglutarate + Ammonia + NADH + H+ (R00243, EC 1.4.1.3). Catalysed by glutamate dehydrogenase (NAD(P)+): gdhA_2 (Micr_00896).
- L-Glutamate <=> Ammonia + 2-Oxoglutarate. L-Glutamate + NADP+ + H2O <=> 2-Oxoglutarate + Ammonia + NADPH + H+ (R00248, EC 1.4.1.3). Catalysed by glutamate dehydrogenase (NAD(P)+): gdhA_2.
- L-Glutamine => Ammonia + L-Glutamate. L-Glutamine + H2O <=> L-Glutamate + Ammonia (R00256, EC 6.3.5.5). Catalysed by carbamoyl-phosphate synthase large subunit: pycA (Micr_00129); carbamoyl-phosphate synthase small subunit: trpG_3 (Micr_00130).
- L-Glutamine => Carbamoyl phosphate. 2 ATP + L-Glutamine + HCO3- + H2O <=> 2 ADP + Orthophosphate + L-Glutamate + Carbamoyl phosphate (R00575, EC 6.3.5.5). Catalysed by carbamoyl-phosphate synthase large subunit: pycA; carbamoyl-phosphate synthase small subunit: trpG_3.
- (S)-1-Pyrroline-5-carboxylate <=> L-Glutamate. (S)-1-Pyrroline-5-carboxylate + NAD+ + 2 H2O <=> L-Glutamate + NADH + H+ (R00707, EC 1.2.1.88). Catalysed by 1-pyrroline-5-carboxylate dehydrogenase: Micr_00007.
- (S)-1-Pyrroline-5-carboxylate <=> L-Glutamate. (S)-1-Pyrroline-5-carboxylate + NADP+ + 2 H2O <=> L-Glutamate + NADPH + H+ (R00708, EC 1.2.1.88). Catalysed by 1-pyrroline-5-carboxylate dehydrogenase: Micr_00007.
- L-Alanine <=> Pyruvate. L-Alanine + 2-Oxoglutarate <=> Pyruvate + L-Glutamate (R00258, EC 2.6.1.2). Catalysed by alanine-synthesizing transaminase: Micr_00963.
- L-Aspartate <=> D-Aspartate (R00491, EC 5.1.1.13). Catalysed by aspartate racemase: Micr_00106.

Compounds on the reference map, across all species
Ammonia; Pyruvate; L-Glutamate; 2-Oxoglutarate; Oxaloacetate; L-Alanine; Succinate; L-Aspartate; L-Glutamine; Fumarate; L-Asparagine; Citrate; Carbamoyl phosphate; Succinate semialdehyde; 4-Aminobutanoate; D-Glucosamine 6-phosphate; D-Aspartate; N-Carbamoyl-L-aspartate; 2-Oxoglutaramate; N-Acetyl-L-aspartate; 2-Oxosuccinamate; 5-Phosphoribosylamine; N-(L-Arginino)succinate; N6-(1,2-Dicarboxyethyl)-AMP; (S)-1-Pyrroline-5-carboxylate; N-Acetylaspartylglutamate; beta-Citryl-L-glutamate; N-Acetylaspartylglutamylglutamate

Related pathways
- Glycolysis / Gluconeogenesis; Citrate cycle (TCA cycle); Arginine biosynthesis; Purine metabolism; Pyrimidine metabolism; Glycine, serine and threonine metabolism; Arginine and proline metabolism; D-Amino acid metabolism; Amino sugar and nucleotide sugar metabolism; Pyruvate metabolism; Glyoxylate and dicarboxylate metabolism; Butanoate metabolism; Pantothenate and CoA biosynthesis; Porphyrin metabolism; Nitrogen metabolism
